Organism: Pseudoduganella lutea. Proteins placed by automatic annotation (unreviewed entries).

Sub-pathway: 2-oxobutanoate from L-threonine
Step 1 of 1: threonine ammonia-lyase (EC 4.3.1.19). Genes: ilvA (EWM63_10420, A0A4P6KWL4)
  L-threonine = 2-oxobutanoate + NH4(+) [RHEA:22108]

Sub-pathway: L-isoleucine from 2-oxobutanoate
Step 1 of 4: acetolactate synthase (EC 2.2.1.6). Genes: EWM63_21040 (A0A4P6L101), ilvN (EWM63_21045, A0A4P6L1G2)
  2 pyruvate + H(+) = (2S)-2-acetolactate + CO2 [RHEA:25249]
Step 2 of 4: ketol-acid reductoisomerase (NADP(+)) (EC 1.1.1.86); ketol-acid reductoisomerase [NAD(P)(+)] (EC 1.1.1.383). Genes: ilvC (EWM63_21050, A0A4P6L2U0)
  (2R)-2,3-dihydroxy-3-methylbutanoate + NADP(+) = (2S)-2-acetolactate + NADPH + H(+) [RHEA:22068]
  (2R,3R)-2,3-dihydroxy-3-methylpentanoate + NADP(+) = (S)-2-ethyl-2-hydroxy-3-oxobutanoate + NADPH + H(+) [RHEA:13493]
Step 3 of 4: dihydroxy-acid dehydratase (EC 4.2.1.9). Genes: ilvD (EWM63_18370, A0A4P6L1T3)
  (2R)-2,3-dihydroxy-3-methylbutanoate = 3-methyl-2-oxobutanoate + H2O [RHEA:24809]
  (2R,3R)-2,3-dihydroxy-3-methylpentanoate = (S)-3-methyl-2-oxopentanoate + H2O [RHEA:27694]
Step 4 of 4: branched-chain-amino-acid transaminase (EC 2.6.1.42). Genes: EWM63_22975 (A0A4P6L1Y3)
  L-leucine + 2-oxoglutarate = 4-methyl-2-oxopentanoate + L-glutamate [RHEA:18321]
  L-valine + 2-oxoglutarate = 3-methyl-2-oxobutanoate + L-glutamate [RHEA:24813]
  L-isoleucine + 2-oxoglutarate = (S)-3-methyl-2-oxopentanoate + L-glutamate [RHEA:24801]

Pathway: L-isoleucine biosynthesis (amino-acid biosynthesis) in Pseudoduganella lutea.
